Meiosis - yeast - Bipolaris sorokiniana
KEGG pathway bsc04113
Organism: Bipolaris sorokiniana (Eukaryotes > Fungi > Ascomycetes > Dothideomycetes)
Genes are placed on KEGG's reference pathway by orthology. The organism may not use every step.
Class: Cellular Processes > Cell growth and death

[Interactions and regulation (reference wiring, genes placed by orthology)]
D-Glucose is linked to COCSADRAFT_133578 [GNAI]/COCSADRAFT_94356 [GNAI]/COCSADRAFT_317953 [GNAI] (relation type not given).
COCSADRAFT_133578 [GNAI]/COCSADRAFT_94356 [GNAI]/COCSADRAFT_317953 [GNAI] activates COCSADRAFT_296563 [adenylate cyclase].
COCSADRAFT_169365 [KRAS]/COCSADRAFT_156185 [KRAS]/COCSADRAFT_276539 [KRAS] activates COCSADRAFT_296563 [adenylate cyclase].
COCSADRAFT_40792 [HRAD1] binds COCSADRAFT_38147 [HRAD17].
The complex of COCSADRAFT_32594 [MAD2] + COCSADRAFT_35118 [MAD1] inhibits the complex of COCSADRAFT_134835 [APC1] group (COCSADRAFT_134835 [APC1], COCSADRAFT_276890 [APC2], COCSADRAFT_330444 [APC3], COCSADRAFT_86518 [APC5], COCSADRAFT_111168 [APC6], COCSADRAFT_110558 [APC8], COCSADRAFT_73019 [APC10], COCSADRAFT_87451 [APC11]) + COCSADRAFT_251871 [CDC20].
COCSADRAFT_172148 [PKA]/COCSADRAFT_37514 [PKA] activates COCSADRAFT_302496 [EFG1] by phosphorylation.
COCSADRAFT_189437 [ESP1] inhibits the complex of COCSADRAFT_86748 [SMC1] + COCSADRAFT_341073 [REC8] + COCSADRAFT_116603 [STAG1_2] and COCSADRAFT_184289 [CDC14].
COCSADRAFT_189437 [ESP1] inhibits the complex of COCSADRAFT_86748 [SMC1] + COCSADRAFT_341073 [REC8] + COCSADRAFT_116603 [STAG1_2].
COCSADRAFT_172148 [PKA]/COCSADRAFT_37514 [PKA] inhibits COCSADRAFT_92353 [RIM15] by phosphorylation.
COCSADRAFT_183293 [CDC6] binds COCSADRAFT_183596 [ORC1] group (COCSADRAFT_183596 [ORC1], COCSADRAFT_34345 [ORC2], COCSADRAFT_283219 [ORC3], COCSADRAFT_170544 [ORC4], COCSADRAFT_29991 [ORC5], COCSADRAFT_148285 [ORC6]).
COCSADRAFT_183596 [ORC1] group binds COCSADRAFT_23769 [MCM5] group (COCSADRAFT_23769 [MCM5], COCSADRAFT_122493 [MCM7], COCSADRAFT_35216 [MCM4], COCSADRAFT_84346 [MCM2], COCSADRAFT_162144 [MCM3], COCSADRAFT_77505 [MCM6]).
COCSADRAFT_231492 [IME2] activates COCSADRAFT_27584 [NDT80] by phosphorylation.
COCSADRAFT_27584 [NDT80] induces expression of COCSADRAFT_174783 [CLB3_4].
The complex of COCSADRAFT_83310 [PPP2R5] + COCSADRAFT_174683 [PPP2R1]/COCSADRAFT_32455 [PPP2C] indirectly activates COCSADRAFT_341073 [REC8].
COCSADRAFT_133065 [CDC45] binds COCSADRAFT_23769 [MCM5] group.
The complex of COCSADRAFT_137741 [CDC7] + COCSADRAFT_156746 [DBF4] activates COCSADRAFT_23769 [MCM5] group by phosphorylation.

[Genes]
COCSADRAFT_39846: hypothetical protein [K07203; EC 2.7.11.1]
COCSADRAFT_172765: hypothetical protein [K06648]
COCSADRAFT_95126: hypothetical protein [K08139]
COCSADRAFT_40466: hypothetical protein [K08139]
COCSADRAFT_241201: hypothetical protein [K08139]
COCSADRAFT_119797: hypothetical protein [K08139]
COCSADRAFT_33829: hypothetical protein [K08139]
COCSADRAFT_34464: hypothetical protein [K08139]
COCSADRAFT_39976: hypothetical protein [K08139]
COCSADRAFT_176182: hypothetical protein [K08139]
COCSADRAFT_77410: hypothetical protein [K12761; EC 2.7.11.1]
COCSADRAFT_133578: hypothetical protein [K04630]
COCSADRAFT_94356: hypothetical protein [K04630]
COCSADRAFT_317953: hypothetical protein [K04630]
COCSADRAFT_169365: hypothetical protein [K07827]
COCSADRAFT_156185: hypothetical protein [K07827]
COCSADRAFT_276539: hypothetical protein [K07827]
COCSADRAFT_296563: hypothetical protein [K01768; EC 4.6.1.1]
COCSADRAFT_172148: hypothetical protein [K04345; EC 2.7.11.11]
COCSADRAFT_37514: hypothetical protein [K04345; EC 2.7.11.11]
COCSADRAFT_302496: hypothetical protein [K12763]
COCSADRAFT_231492: hypothetical protein [K12765; EC 2.7.11.1]
COCSADRAFT_183293: hypothetical protein [K02213]
COCSADRAFT_183596: hypothetical protein [K02603]
COCSADRAFT_34345: hypothetical protein [K02604]
COCSADRAFT_283219: hypothetical protein [K02605]
COCSADRAFT_170544: hypothetical protein [K02606]
COCSADRAFT_29991: hypothetical protein [K02607]
COCSADRAFT_148285: hypothetical protein [K02608]
COCSADRAFT_84346: hypothetical protein [K02540; EC 5.6.2.3]
COCSADRAFT_162144: hypothetical protein [K02541; EC 5.6.2.3]
COCSADRAFT_35216: hypothetical protein [K02212; EC 5.6.2.3]
COCSADRAFT_23769: hypothetical protein [K02209; EC 5.6.2.3]
COCSADRAFT_77505: hypothetical protein [K02542; EC 5.6.2.3]
COCSADRAFT_122493: hypothetical protein [K02210; EC 5.6.2.3]
COCSADRAFT_133065: hypothetical protein [K06628]
COCSADRAFT_137741: hypothetical protein [K02214; EC 2.7.11.1]
COCSADRAFT_156746: hypothetical protein [K02309]
COCSADRAFT_92353: hypothetical protein [K12767; EC 2.7.11.36]
COCSADRAFT_136216: hypothetical protein [K10878]
COCSADRAFT_27584: hypothetical protein [K12769]
COCSADRAFT_174783: hypothetical protein [K06659]
COCSADRAFT_184289: hypothetical protein [K06639; EC 3.1.3.16, 3.1.3.48]
COCSADRAFT_310729: hypothetical protein [K06269; EC 3.1.3.16]
COCSADRAFT_303885: hypothetical protein [K06269; EC 3.1.3.16]
COCSADRAFT_328319: hypothetical protein [K03114; EC 2.7.11.1]
COCSADRAFT_40792: hypothetical protein [K02830; EC 3.1.11.2]
COCSADRAFT_38147: hypothetical protein [K06662]
COCSADRAFT_126193: hypothetical protein [K02216; EC 2.7.11.1]
COCSADRAFT_189437: hypothetical protein [K02365; EC 3.4.22.49]
COCSADRAFT_86748: hypothetical protein [K06636]
COCSADRAFT_341073: hypothetical protein [K12780]
COCSADRAFT_116603: hypothetical protein [K06671]
COCSADRAFT_32594: hypothetical protein [K02537]
COCSADRAFT_35118: hypothetical protein [K06679]
COCSADRAFT_134835: hypothetical protein [K03348]
COCSADRAFT_276890: hypothetical protein [K03349]
COCSADRAFT_330444: hypothetical protein [K03350]
COCSADRAFT_86518: hypothetical protein [K03352]
COCSADRAFT_111168: hypothetical protein [K03353]
COCSADRAFT_110558: hypothetical protein [K03355]
COCSADRAFT_73019: hypothetical protein [K03357]
COCSADRAFT_87451: hypothetical protein [K03358]
COCSADRAFT_251871: hypothetical protein [K03363]
COCSADRAFT_169496: hypothetical protein [K02178; EC 2.7.11.1]
COCSADRAFT_83310: hypothetical protein [K11584]
COCSADRAFT_32455: hypothetical protein [K04382; EC 3.1.3.16]
COCSADRAFT_174683: hypothetical protein [K03456]
